DTTP biosynthesis in Arthrobacter rhombi

Class: Pyrimidine metabolism. Proteins placed by automatic annotation (unreviewed entries).

Member: thymidylate synthase (EC 2.1.1.45). Genes: thyA (FM101_09870, A0A1R4GE88)
  dUMP + (6R)-5,10-methylene-5,6,7,8-tetrahydrofolate = 7,8-dihydrofolate + dTMP [RHEA:12104]
